TCA cycle in Phaeobacter gallaeciensis DSM 26640

Genome GCF_000511385.1 (Alphaproteobacteria); 12 of 16 orthologous groups present.

- GltA, Citrate synthase (COG0372; EC 2.3.3.16): GAL_RS02640 (WP_024096045.1, 377 aa), GAL_RS08025 (WP_024097084.1, 431 aa)
- AcnA, Aconitase A (COG1048; EC 4.2.1.3): GAL_RS07355 (WP_024096957.1, 895 aa)
- IcdM, Isocitrate dehydrogenase (COG2838; EC 1.1.1.42): GAL_RS02870 (WP_024096086.1, 738 aa)
- LeuB, Isocitrate dehydrogenase (COG0473; EC 1.1.1.42): GAL_RS02165 (WP_024095953.1, 367 aa)
- SucA, 2-oxoglutarate dehydrogenase complex, dehydrogenase (E1) component (COG0567; EC 1.2.4.2): GAL_RS15370 (WP_024098484.1, 985 aa)
- SucD, Succinyl-CoA synthetase, alpha subunit (COG0074; EC 6.2.1.5): GAL_RS15360 (WP_014873464.1, 294 aa)
- SucC, Succinyl-CoA synthetase, beta subunit (COG0045; EC 6.2.1.5): GAL_RS15350 (WP_024098481.1, 397 aa)
- SdhA, Succinate dehydrogenase, flavoprotein subunit (COG1053; EC 1.3.5.1): GAL_RS15285 (WP_024098470.1, 601 aa)
- SdhB/FrdB, Succinate dehydrogenase, Fe-S protein subunit (COG0479; EC 1.3.5.1): GAL_RS15275 (WP_014873480.1, 259 aa)
- FumC, Fumarase hydratase, class II (COG0114; EC 4.2.1.2): GAL_RS10000 (WP_024097467.1, 464 aa)
- Mdh, Malate dehydrogenase (COG0039; EC 1.1.1.37): GAL_RS15340 (WP_014873467.1, 320 aa)
- AllD, Malate dehydrogenase (COG2055; EC 1.1.1.37): GAL_RS18990 (WP_024099167.1, 335 aa)
Not found in this genome: AcnB (COG1049), Icd (COG0538), TtdA (COG1951), FumA (COG1838)
